Organism: Aspergillus tamarii. Proteins placed by automatic annotation (unreviewed entries).

Sub-pathway: acetoacetyl-CoA from succinyl-CoA
Step 1 of 1: 3-oxoacid CoA-transferase (EC 2.8.3.5). Genes: BDV40DRAFT_49339 (A0A5N6UG17), BDV40DRAFT_262935 (A0A5N6UXS0), BDV40DRAFT_256909 (A0A5N6V678)
  a 3-oxo acid + succinyl-CoA = a 3-oxoacyl-CoA + succinate [RHEA:24564]

Pathway: succinyl-CoA degradation (ketone metabolism) in Aspergillus tamarii.
